Dimethylallyl diphosphate biosynthesis in Sphingobacterium lactis

Class: Isoprenoid biosynthesis. Proteins placed by automatic annotation (unreviewed entries).

Other members. Genes: SAMN05421877_11015 (A0A1H6BC39)
